Pathway: Dioxin degradation - Nocardia terpenica
KEGG pathway ntp00621
Organism: Nocardia terpenica (Prokaryotes > Bacteria > Actinomycetota > Nocardia)
Projected from a reference pathway through KEGG orthologs, so not all of it need apply to this organism.
Class: Metabolism > Xenobiotics biodegradation and metabolism

Dioxins and dioxin-like compounds, including PCDDs, PCDFs and PCBs, are persistent organic pollutants (POPs) that are resistant to environmental degradation. However, POPs can be degraded by certain microorganisms with acquisition of a novel set of enzymes, such as biphenyl degradation by Paraburkholderia xenovorans LB400 involving four novel enzymes encoded in operon-like structures. DDT, another POP, and carbazol are also known to be degraded in similar pathways.

## Reactions
* 2-Hydroxy-2,4-pentadienoate => 4-Hydroxy-2-oxopentanoate. 2-Hydroxy-2,4-pentadienoate + H2O <=> 4-Hydroxy-2-oxopentanoate (R02601, EC 4.2.1.80). Catalysed by 2-keto-4-pentenoate hydratase: CRH09_03195, CRH09_30215.
* 4-Hydroxy-2-oxopentanoate => Pyruvate + Acetaldehyde. Acetaldehyde + Pyruvate <=> 4-Hydroxy-2-oxopentanoate (R00750, EC 4.1.3.39). Catalysed by 4-hydroxy 2-oxovalerate aldolase: dmpG (CRH09_03205), dmpG (CRH09_30225), CRH09_31415.
* Acetaldehyde => Acetyl-CoA. Acetaldehyde + CoA + NAD+ <=> Acetyl-CoA + NADH + H+ (R00228, EC 1.2.1.10). Catalysed by acetaldehyde dehydrogenase: CRH09_03200, CRH09_30220.
* 2-Hydroxymuconate <=> gamma-Oxalocrotonate (R03966, EC 5.3.2.6). Catalysed by 4-oxalocrotonate tautomerase: CRH09_00140.
* gamma-Oxalocrotonate => 2-Hydroxy-2,4-pentadienoate. gamma-Oxalocrotonate <=> 2-Hydroxy-2,4-pentadienoate + CO2 (R02602, EC 4.1.1.77). Catalysed by 2-oxo-3-hexenedioate decarboxylase: CRH09_30230.

## Compounds on the reference map, across all species
Pyruvate; Acetyl-CoA; Acetaldehyde; Catechol; Anthranilate; Benzoate; 2-Hydroxy-2,4-pentadienoate; Salicylate; 2-Hydroxy-6-oxo-6-phenylhexa-2,4-dienoate; 4-Chlorobenzoate; 2-Hydroxymuconate; Biphenyl-2,3-diol; 4-Chlorophenylacetate; gamma-Oxalocrotonate; 2,2',3-Trihydroxybiphenyl; 4-Hydroxy-2-oxopentanoate; 1,1-Dichloro-2,2-bis(4-chlorophenyl)ethylene; DDT; 4-Chlorobiphenyl; cis-2,3-Dihydro-2,3-dihydroxy-4'-chlorobiphenyl; 2,3-Dihydroxy-4'-chlorobiphenyl; 2-Hydroxy-6-oxo-6-(4'-chlorophenyl)-hexa-2,4-dienoate; Biphenyl; cis-2,3-Dihydro-2,3-dihydroxybiphenyl; 1,1-Dichloro-2-(dihydroxy-4'-chlorophenyl)-2-(4'-chlorophenyl)ethylene; 6-Oxo-2-hydroxy-7-(4'-chlorophenyl)-3,8,8-trichloroocta-2E,4E,7E-trienoate; 2-(4'-Chlorophenyl)-3,3-dichloropropenoate; 2,3,7,8-Tetrachlorodibenzodioxin; Dibenzofuran; 2-Hydroxy-6-oxo-6-(2-hydroxyphenyl)-hexa-2,4-dienoate; Dibenzo-p-dioxin; 2,2',3-Trihydroxydiphenylether; 2-Hydroxy-6-oxo-6-(2-hydroxyphenoxy)-hexa-2,4-dienoate; Carbazole; 2'-Aminobiphenyl-2,3-diol; 2-Hydroxy-6-oxo-(2'-aminophenyl)-hexa-2,4-dienoate; 3,4,3',4'-Tetrachlorobiphenyl; 2-Hydroxy-3-chloropenta-2,4-dienoate; 3,3',4,4',5-Pentachlorobiphenyl; 1,2,3,7,8-Pentachlorodibenzodioxin; 1,2,3,4,7,8-Hexachlorodibenzodioxin; 1,2,3,6,7,8-Hexachlorodibenzodioxin; 1,2,3,7,8,9-Hexachlorodibenzodioxin; 1,2,3,4,6,7,8-Heptachlorodibenzodioxin; 2,3,7,8-Tetrachlorodibenzofuran; 1,2,3,7,8-Pentachlorodibenzofuran; 2,3,4,7,8-Pentachlorodibenzofuran; 1,2,3,4,7,8-Hexachlorodibenzofuran; 1,2,3,7,8,9-Hexachlorodibenzofuran; 1,2,3,6,7,8-Hexachlorodibenzofuran; 2,3,4,6,7,8-Hexachlorodibenzofuran; 1,2,3,4,6,7,8-Heptachlorodibenzofuran; 1,2,3,4,7,8,9-Heptachlorodibenzofuran; 1,2,3,4,6,7,8,9-Octachlorodibenzofuran; 3,4,4',5-Tetrachlorobiphenyl; 3,4,5,3',4',5'-Hexachlorobiphenyl; 2,3,4,3',4'-Pentachlorobiphenyl; 2,3,4,4',5-Pentachlorobiphenyl; 2,3',4,4',5-Pentachlorobiphenyl; 2,3',4,4',5'-Pentachlorobiphenyl; 2,3,3',4,4',5-Hexachlorobiphenyl; 2,3,3',4,4',5'-Hexachlorobiphenyl; 2,3',4,4',5,5'-Hexachlorobiphenyl; 2,3,3',4,4',5,5'-Heptachlorobiphenyl; 1,2,3,4,6,7,8,9-Octachlorodibenzo-p-dioxin; cis-3-[2,2-Dichloro-1-(4-chlorophenyl)vinyl]-6-chlorocyclohexa-3,5-diene-1,2-diol

## Related pathways
* Citrate cycle (TCA cycle); Tyrosine metabolism; Benzoate degradation; Fluorobenzoate degradation; Pyruvate metabolism; Aminobenzoate degradation
